Organism: Roseivirga pacifica. Proteins placed by automatic annotation (unreviewed entries).

Sub-pathway: alpha-ribazole from 5,6-dimethylbenzimidazole
Step 1 of 2: nicotinate-nucleotide--dimethylbenzimidazole phosphoribosyltransferase (EC 2.4.2.21). Genes: cobT (SAMN05216290_1037, A0A1I0NBQ9)
  5,6-dimethylbenzimidazole + nicotinate beta-D-ribonucleotide = alpha-ribazole 5'-phosphate + nicotinate + H(+) [RHEA:11196]

Pathway: alpha-ribazole biosynthesis (nucleoside biosynthesis) in Roseivirga pacifica.
